Xylene degradation - Pseudomonas yamanorum
KEGG pathway pym00622
Organism: Pseudomonas yamanorum (Prokaryotes > Bacteria > other Gammaproteobacteria > Pseudomonas)
Derived from the reference map by orthology, which does not show that the pathway is active here.
Class: Metabolism > Xenobiotics biodegradation and metabolism

Benzoate degradation, benzoate => catechol / methylbenzoate => methylcatechol (module M00551, complete in this genome)
(1) Benzoate => (1R,6S)-1,6-Dihydroxycyclohexa-2,4-diene-1-carboxylate. Benzoate + NADH + H+ + Oxygen <=> (1R,6S)-1,6-Dihydroxycyclohexa-2,4-diene-1-carboxylate + NAD+ (R05621, EC 1.14.12.10). Catalysed by benzoate/toluate 1,2-dioxygenase subunit alpha: AK972_2993; benzoate/toluate 1,2-dioxygenase subunit beta: AK972_2992; benzoate/toluate 1,2-dioxygenase reductase component: AK972_2991.
(2) (1R,6S)-1,6-Dihydroxycyclohexa-2,4-diene-1-carboxylate => Catechol. (1R,6S)-1,6-Dihydroxycyclohexa-2,4-diene-1-carboxylate + NAD+ <=> Catechol + NADH + CO2 + H+ (R00813, EC 1.3.1.25). Catalysed by dihydroxycyclohexadiene carboxylate dehydrogenase: AK972_2990.
(3) New starting compound: Toluate => cis-1,2-Dihydroxy-4-methylcyclohexa-3,5-diene-1-carboxylate. Toluate + Oxygen + NADH + H+ <=> cis-1,2-Dihydroxy-4-methylcyclohexa-3,5-diene-1-carboxylate + NAD+ (R05290, EC 1.14.12.-). Catalysed by benzoate/toluate 1,2-dioxygenase subunit alpha: AK972_2993; benzoate/toluate 1,2-dioxygenase subunit beta: AK972_2992; benzoate/toluate 1,2-dioxygenase reductase component: AK972_2991.
(4) cis-1,2-Dihydroxy-4-methylcyclohexa-3,5-diene-1-carboxylate => 4-Methylcatechol. cis-1,2-Dihydroxy-4-methylcyclohexa-3,5-diene-1-carboxylate + NAD+ <=> 4-Methylcatechol + CO2 + NADH + H+ (R05292, EC 1.3.1.67). Catalysed by dihydroxycyclohexadiene carboxylate dehydrogenase: AK972_2990.
(5) New starting compound: o-Toluate => 1,2-Dihydroxy-6-methylcyclohexa-3,5-dienecarboxylate. o-Toluate + Oxygen + NADH + H+ <=> 1,2-Dihydroxy-6-methylcyclohexa-3,5-dienecarboxylate + NAD+ (R05428, EC 1.14.12.-). Catalysed by benzoate/toluate 1,2-dioxygenase subunit alpha: AK972_2993; benzoate/toluate 1,2-dioxygenase subunit beta: AK972_2992; benzoate/toluate 1,2-dioxygenase reductase component: AK972_2991.
(6) 1,2-Dihydroxy-6-methylcyclohexa-3,5-dienecarboxylate => 2,3-Dihydroxytoluene. 1,2-Dihydroxy-6-methylcyclohexa-3,5-dienecarboxylate + NAD+ <=> 2,3-Dihydroxytoluene + NADH + CO2 + H+ (R05314, EC 1.3.1.68). Catalysed by dihydroxycyclohexadiene carboxylate dehydrogenase: AK972_2990.
(7) New starting compound: m-Methylbenzoate => 1,6-Dihydroxy-5-methylcyclohexa-2,4-dienecarboxylate. m-Methylbenzoate + NADH + Oxygen + H+ <=> 1,6-Dihydroxy-5-methylcyclohexa-2,4-dienecarboxylate + NAD+ (R05665, EC 1.14.12.-). Catalysed by benzoate/toluate 1,2-dioxygenase subunit alpha: AK972_2993; benzoate/toluate 1,2-dioxygenase subunit beta: AK972_2992; benzoate/toluate 1,2-dioxygenase reductase component: AK972_2991.
(8) 1,6-Dihydroxy-5-methylcyclohexa-2,4-dienecarboxylate => 2,3-Dihydroxytoluene. 1,6-Dihydroxy-5-methylcyclohexa-2,4-dienecarboxylate + NAD+ <=> 2,3-Dihydroxytoluene + CO2 + NADH + H+ (R05309, EC 1.3.1.-). Catalysed by dihydroxycyclohexadiene carboxylate dehydrogenase: AK972_2990.

Further reactions
- 2-Hydroxy-5-methyl-cis,cis-muconate <=> 2-Oxo-5-methyl-cis-muconate (R05389, EC 5.3.2.6). Catalysed by 4-oxalocrotonate tautomerase: AK972_3940, AK972_5652.
- Toluate => cis-1,2-Dihydroxy-4-methylcyclohexa-3,5-diene-1-carboxylate. Toluate + Oxygen + NADPH + H+ <=> cis-1,2-Dihydroxy-4-methylcyclohexa-3,5-diene-1-carboxylate + NADP+ (R05291, EC 1.14.12.-). Catalysed by benzoate/toluate 1,2-dioxygenase subunit alpha: AK972_2993; benzoate/toluate 1,2-dioxygenase subunit beta: AK972_2992; benzoate/toluate 1,2-dioxygenase reductase component: AK972_2991.
- cis-1,2-Dihydroxy-4-methylcyclohexa-3,5-diene-1-carboxylate => 4-Methylcatechol. cis-1,2-Dihydroxy-4-methylcyclohexa-3,5-diene-1-carboxylate + NADP+ <=> 4-Methylcatechol + CO2 + NADPH + H+ (R05293, EC 1.3.1.67). Catalysed by dihydroxycyclohexadiene carboxylate dehydrogenase: AK972_2990.

Compounds on the reference map, across all species
Pyruvate; Acetyl-CoA; Acetaldehyde; Propanoyl-CoA; Propanal; 2-Hydroxy-2,4-pentadienoate; Toluate; 2,3-Dihydroxytoluene; 4-Hydroxy-2-oxopentanoate; 2-Hydroxy-6-keto-2,4-heptadienoate; p-Cymene; p-Cumic alcohol; 4-Isopropylbenzaldehyde; p-Cumate; cis-2,3-Dihydroxy-2,3-dihydro-p-cumate; 2,3-Dihydroxy-p-cumate; 2-Hydroxy-3-carboxy-6-oxo-7-methylocta-2,4-dienoate; 2-Hydroxy-6-oxo-7-methylocta-2,4-dienoate; 1,6-Dihydroxy-5-methylcyclohexa-2,4-dienecarboxylate; cis-1,2-Dihydroxy-4-methylcyclohexa-3,5-diene-1-carboxylate; 4-Methylcatechol; 1,2-Dihydroxy-6-methylcyclohexa-3,5-dienecarboxylate; p-Xylene; 4-Methylbenzyl alcohol; p-Tolualdehyde; 2-Hydroxy-5-methyl-cis,cis-muconic semialdehyde; 4-Hydroxy-2-oxohexanoic acid; m-Xylene; 3-Methylbenzaldehyde; m-Methylbenzoate; o-Xylene; 2-Methylbenzyl alcohol; 2-Methylbenzaldehyde; o-Toluate; 3-Methylbenzyl alcohol; 2-Hydroxy-5-methyl-cis,cis-muconate; 2-Oxo-5-methyl-cis-muconate; 2-Hydroxy-cis-hex-2,4-dienoate

Modules complete in this genome
- Benzoate degradation, benzoate => catechol / methylbenzoate => methylcatechol (M00551)

Related pathways
- Glycolysis / Gluconeogenesis; Citrate cycle (TCA cycle); Toluene degradation; Propanoate metabolism
